L-arginine biosynthesis in Rothia koreensis

Class: Amino-acid biosynthesis. Proteins placed by automatic annotation (unreviewed entries).

Sub-pathway: N(2)-acetyl-L-ornithine from L-glutamate
Step 1 of 4: amino-acid N-acetyltransferase (EC 2.3.1.1); glutamate N-acetyltransferase (EC 2.3.1.35). Genes: argJ (GMA10_07810, A0A7K1LIU9)
  L-glutamate + acetyl-CoA = N-acetyl-L-glutamate + CoA + H(+) [RHEA:24292]
  N(2)-acetyl-L-ornithine + L-glutamate = N-acetyl-L-glutamate + L-ornithine [RHEA:15349]
Step 2 of 4: acetylglutamate kinase (EC 2.7.2.8). Genes: argB (GMA10_07815, A0A7K1LIU7)
  N-acetyl-L-glutamate + ATP = N-acetyl-L-glutamyl 5-phosphate + ADP [RHEA:14629]
Step 3 of 4: N-acetyl-gamma-glutamyl-phosphate reductase (EC 1.2.1.38). Genes: argC (GMA10_07805, A0A7K1LIU8)
  N-acetyl-L-glutamate 5-semialdehyde + phosphate + NADP(+) = N-acetyl-L-glutamyl 5-phosphate + NADPH + H(+) [RHEA:21588]

Sub-pathway: carbamoyl phosphate from bicarbonate
Step 1 of 1: carbamoyl-phosphate synthase (glutamine-hydrolyzing) (EC 6.3.5.5). Genes: carA (GMA10_04010, A0A7K1LGS3)
  hydrogencarbonate + L-glutamine + 2 ATP + H2O = carbamoyl phosphate + L-glutamate + 2 ADP + phosphate + 2 H(+) [RHEA:18633]
  L-glutamine + H2O = L-glutamate + NH4(+) [RHEA:15889]
Step 1 of 1: carbamoyl-phosphate synthase (glutamine-hydrolyzing) (EC 6.3.5.5); carbamoyl-phosphate synthase (ammonia) (EC 6.3.4.16). Genes: carB (GMA10_04005, A0A7K1LGS1)
  hydrogencarbonate + L-glutamine + 2 ATP + H2O = carbamoyl phosphate + L-glutamate + 2 ADP + phosphate + 2 H(+) [RHEA:18633]
  hydrogencarbonate + NH4(+) + 2 ATP = carbamoyl phosphate + 2 ADP + phosphate + 2 H(+) [RHEA:18029]

Sub-pathway: L-arginine from L-ornithine and carbamoyl phosphate
Step 2 of 3: argininosuccinate synthase (EC 6.3.4.5). Genes: argG (GMA10_07840, A0A7K1LIU5)
  L-citrulline + L-aspartate + ATP = 2-(N(omega)-L-arginino)succinate + AMP + diphosphate + H(+) [RHEA:10932]
Step 3 of 3: argininosuccinate lyase (EC 4.3.2.1). Genes: argH (GMA10_07845, A0A7K1LJM6)
  2-(N(omega)-L-arginino)succinate = fumarate + L-arginine [RHEA:24020]

Not placed at a step:
Other members. Genes: argR (GMA10_07830, A0A7K1LIV3)
